MapMan bin: RNA processing > organelle machinery > pre-mRNA splicing > mitochondrial RNA splicing > group-II intron splicing > splicing factor (mCSF)
Species: Pisum sativum
Database: MapMan bin assignment (PLAZA 5.0)
Identifier: 16.11.4.2.1.8
Parent bin: RNA processing > organelle machinery > pre-mRNA splicing > mitochondrial RNA splicing > group-II intron splicing

Genes assigned to this bin (1):
- Psat2g095640
